Terpenoid backbone biosynthesis - Lactobacillus kefiranofaciens subsp. kefiranofaciens
KEGG pathway lke00900
Organism: Lactobacillus kefiranofaciens subsp. kefiranofaciens (Prokaryotes > Bacteria > Bacilli > Lactobacillus)
The steps and any description are KEGG's general ones. This genome's genes are matched to them by orthology.
Class: Metabolism > Metabolism of terpenoids and polyketides

Terpenoids, also known as isoprenoids, are a large class of natural products consisting of isoprene (C5) units. There are two biosynthetic pathways, the mevalonate pathway and the non-mevalonate pathway or the MEP/DOXP pathway, for the terpenoid building blocks: isopentenyl diphosphate (IPP) and dimethylallyl diphosphate (DMAPP). The action of prenyltransferases then generates higher-order building blocks: geranyl diphosphate (GPP), farsenyl diphosphate (FPP), and geranylgeranyl diphosphate (GGPP), which are the precursors of monoterpenoids (C10), sesquiterpenoids (C15), and diterpenoids (C20), respectively. Condensation of these building blocks gives rise to the precursors of sterols (C30) and carotenoids (C40). The MEP/DOXP pathway is absent in higher animals and fungi, but in green plants the MEP/DOXP and mevalonate pathways co-exist in separate cellular compartments. The MEP/DOXP pathway, operating in the plastids, is responsible for the formation of essential oil monoterpenes and linalyl acetate, some sesquiterpenes, diterpenes, and carotenoids and phytol. The mevalonate pathway, operating in the cytosol, gives rise to triterpenes, sterols, and most sesquiterpenes.

[C10-C20 isoprenoid biosynthesis, bacteria (module M00364, complete in this genome)]
1) Dimethylallyl diphosphate + Isopentenyl diphosphate => Geranyl diphosphate. Dimethylallyl diphosphate + Isopentenyl diphosphate <=> Diphosphate + Geranyl diphosphate (R01658, EC 2.5.1.1). Catalysed by geranylgeranyl diphosphate synthase, type II: ispA (WANG_0384).
2) Geranyl diphosphate + Isopentenyl diphosphate => trans,trans-Farnesyl diphosphate. Geranyl diphosphate + Isopentenyl diphosphate <=> Diphosphate + trans,trans-Farnesyl diphosphate (R02003, EC 2.5.1.10). Catalysed by geranylgeranyl diphosphate synthase, type II: ispA.
3) trans,trans-Farnesyl diphosphate + Isopentenyl diphosphate => Geranylgeranyl diphosphate. trans,trans-Farnesyl diphosphate + Isopentenyl diphosphate <=> Diphosphate + Geranylgeranyl diphosphate (R02061, EC 2.5.1.29). Catalysed by geranylgeranyl diphosphate synthase, type II: ispA.

[C5 isoprenoid biosynthesis, mevalonate pathway (module M00095, partly present)]
1) Acetyl-CoA <=> Acetoacetyl-CoA. 2 Acetyl-CoA <=> CoA + Acetoacetyl-CoA (R00238, EC 2.3.1.9). Catalysed by acetyl-CoA C-acetyltransferase: WANG_1021.
2) Acetoacetyl-CoA + Acetyl-CoA => (S)-3-Hydroxy-3-methylglutaryl-CoA. (S)-3-Hydroxy-3-methylglutaryl-CoA + CoA <=> Acetyl-CoA + H2O + Acetoacetyl-CoA (R01978, EC 2.3.3.10). Catalysed by hydroxymethylglutaryl-CoA synthase: WANG_1019.
3) (S)-3-Hydroxy-3-methylglutaryl-CoA => (R)-Mevalonate. Reaction R02082. No gene is listed for this step.
4) (R)-Mevalonate => (R)-5-Phosphomevalonate. ATP + (R)-Mevalonate <=> ADP + (R)-5-Phosphomevalonate (R02245, EC 2.7.1.36). Catalysed by mevalonate kinase: WANG_0509.
5) (R)-5-Phosphomevalonate => (R)-5-Diphosphomevalonate. ATP + (R)-5-Phosphomevalonate <=> ADP + (R)-5-Diphosphomevalonate (R03245, EC 2.7.4.2). Catalysed by phosphomevalonate kinase: WANG_0507.
6) (R)-5-Diphosphomevalonate => Isopentenyl diphosphate. ATP + (R)-5-Diphosphomevalonate <=> ADP + Orthophosphate + Isopentenyl diphosphate + CO2 (R01121, EC 4.1.1.33). Catalysed by diphosphomevalonate decarboxylase: mvaD (WANG_0508).
7) Isopentenyl diphosphate <=> Dimethylallyl diphosphate (R01123, EC 5.3.3.2). Catalysed by isopentenyl-diphosphate Delta-isomerase: WANG_0506.

[Further reactions]
* (S)-3-Hydroxy-3-methylglutaryl-CoA <=> (R)-Mevalonate. (R)-Mevalonate + CoA + 2 NAD+ <=> (S)-3-Hydroxy-3-methylglutaryl-CoA + 2 NADH + 2 H+ (R02081, EC 1.1.1.88). Catalysed by hydroxymethylglutaryl-CoA reductase: WANG_1020.
* D-Glyceraldehyde 3-phosphate + Pyruvate <=> 1-Deoxy-D-xylulose 5-phosphate. Pyruvate + D-Glyceraldehyde 3-phosphate <=> 1-Deoxy-D-xylulose 5-phosphate + CO2 (R05636, EC 2.2.1.7). Catalysed by 1-deoxy-D-xylulose-5-phosphate synthase: WANG_0055.
* trans,trans-Farnesyl diphosphate => di-trans,poly-cis-Undecaprenyl diphosphate. trans,trans-Farnesyl diphosphate + 8 Isopentenyl diphosphate <=> di-trans,poly-cis-Undecaprenyl diphosphate + 8 Diphosphate (R06447, EC 2.5.1.31). Catalysed by undecaprenyl diphosphate synthase: WANG_0433.

[Compounds on the reference map, across all species]
Pyruvate; Acetyl-CoA; D-Glyceraldehyde 3-phosphate; Isopentenyl diphosphate; Dimethylallyl diphosphate; Acetoacetyl-CoA; Geranyl diphosphate; Geranylgeranyl diphosphate; (S)-3-Hydroxy-3-methylglutaryl-CoA; (R)-Mevalonate; trans,trans-Farnesyl diphosphate; Dolichyl diphosphate; (R)-5-Phosphomevalonate; (2E,6E)-Farnesol; (R)-5-Diphosphomevalonate; all-trans-Hexaprenyl diphosphate; cis-1,4-Polyisoprene; 2-trans,6-trans-Farnesal; all-trans-Nonaprenyl diphosphate; all-trans-Octaprenyl diphosphate; all-trans-Heptaprenyl diphosphate; Protein C-terminal S-farnesyl-L-cysteine; di-trans,poly-cis-Undecaprenyl diphosphate; Protein C-terminal S-farnesyl-L-cysteine methyl ester; Phytyl diphosphate; ditrans,polycis-Polyprenyl diphosphate; 2-C-Methyl-D-erythritol 4-phosphate; 4-(Cytidine 5'-diphospho)-2-C-methyl-D-erythritol; 2-Phospho-4-(cytidine 5'-diphospho)-2-C-methyl-D-erythritol; 1-Deoxy-D-xylulose 5-phosphate; 2-C-Methyl-D-erythritol 2,4-cyclodiphosphate; 1-Hydroxy-2-methyl-2-butenyl 4-diphosphate; Isoprene; 2-cis,6-trans-Farnesyl diphosphate; all-trans-Decaprenyl diphosphate; trans,octacis-Decaprenyl diphosphate; Farnesylcysteine; 2-cis,6-cis-Farnesyl diphosphate; tritrans,heptacis-Undecaprenyl diphosphate; trans,polycis-Polyprenyl diphosphate; S-Farnesyl protein; trans,trans-Farnesyl phosphate; Isopentenyl phosphate; (R)-Mevalonate 3-phosphate; (R)-Mevalonate 3,5-bisphosphate

[Modules complete in this genome]
* C10-C20 isoprenoid biosynthesis, bacteria (M00364)
